Coenzyme A biosynthesis in Oryza glaberrima

Class: Cofactor biosynthesis. Proteins placed by automatic annotation (unreviewed entries).

Sub-pathway: CoA from (R)-pantothenate
Step 1 of 5: pantothenate kinase (EC 2.7.1.33). Genes: LOC127784391 (I1QQP8)
  (R)-pantothenate + ATP = (R)-4'-phosphopantothenate + ADP + H(+) [RHEA:16373]
  (R)-4'-phosphopantetheine sulfonate + H2O = (R)-pantetheine sulfonate + phosphate [RHEA:68336]
  (R)-4'-phosphopantetheine + H2O = (R)-pantetheine + phosphate [RHEA:68328]
  (R)-4'-phosphopantothenate + H2O = (R)-pantothenate + phosphate [RHEA:68332]
